L-citrulline biosynthesis

Organism: Thellungiella parvula
Source: TparvulaCyc enzyme list, placed on PMN pathways by enzyme name (computationally predicted pathway/genome database)

Identifier: CITRULBIO-PWY
Pathway class: L-citrulline Biosynthesis
Linked pathways: L-proline -> L-proline biosynthesis I; L-glutamine -> L-glutamine biosynthesis I
Evidence in the reference record: computational

Summary (from the reference record of this pathway):
General Information: L-citrulline is a non-standard amino acid that is not normally incorporated into proteins during protein synthesis. The name citrulline was coined in 1930 from Citrullus lanatus var lanatus, the Latin name of the watermelon, from which it was first isolated. Citrulline might be an import metabolite involved in the shuttling of nitrogen between the mitochondrion and chloroplast. The existence of an ornithine-citrulline shuttle has been speculated. This shuttle would allow the safe transport of the toxic metabolite ammonia in the form of amino acids. The ornithine-citrulline shuttle also provides a means for the transport of carbon dioxide from mitochondria to plastids [PMID 16143558]. L-ornithine is an important precursor in the biosynthesis of polyamines. Note on the pathway's relevance in Arabidopsis: To the best of our knowledge, the pathway presented here has not been confirmed although all the steps of which it is composed have enzymes associated to them (experimentally demonstrated or not). For this reason, we have kept this pathway in the database until further evidence proves or disprove its existence. In plants, the conversion of L-glutamate to L-glutamate-5-semialdehyde is catalyzed by a bifunctional enzyme, δ1-pyrroline-5-carboxylate synthetase, that has both γ-glutamyl kinase and γ-glutamyl phosphate reductase activities [PMID 9223347].

Reactions in order:
1. L-glutamine + H2O => L-glutamate + ammonia + H+ (EC 3.5.1.38, 3.5.1.2; GLUTAMIN-RXN)
   enzyme: glutaminase, encoded by TP6G22110, TP3G22110, TP4G17170, TP6G33170, TP4G20520, TP6G35510, TP4G23520, TP6G35520, TP6G38610, TP6G40720, TP5G14540, TP5G15190, TP7G18660, TP5G24680, TP7G24850, TP1G25780, TP1G26710, TP2G01000, TP7G30690, TP6G02020, TP2G14490, TP2G14920, TP6G03690, TP2G28090, TP6G15590, TP3G10820, TP3G14400
2. L-glutamate + ATP => γ-L-glutamyl 5-phosphate + ADP (EC 2.7.2.11; GLUTKIN-RXN)
   enzyme: glutamate 5-kinase, encoded by TP4G22080, TP5G06860
3. γ-L-glutamyl 5-phosphate + NADPH + H+ => L-glutamate 5-semialdehyde + phosphate + NADP+ (EC 1.2.1.41; GLUTSEMIALDEHYDROG-RXN)
   enzyme: glutamate-5-semialdehyde dehydrogenase, encoded by TP4G22080, TP5G06860
4. an electron-transfer quinone + L-proline [in] => an electron-transfer quinol + H+ [in] + (S)-1-pyrroline-5-carboxylate [in] (EC 1.5.5.2; RXN-14903; location: inner membrane (sensu Gram-negative Bacteria))
   enzyme: proline dehydrogenase, encoded by TP7G03210, TP2G18240
5. H+ + H2O + (S)-1-pyrroline-5-carboxylate <=> L-glutamate 5-semialdehyde (SPONTPRO-RXN; spontaneous)
6. L-glutamate + L-glutamate 5-semialdehyde => L-ornithine + 2-oxoglutarate (EC 2.6.1.13; ORNITHINE-GLU-AMINOTRANSFERASE-RXN)
   enzyme: ornithine aminotransferase, encoded by TP2G11040
   follows step 3
7. H2O + L-arginine => urea + L-ornithine (EC 3.5.3.1; ARGINASE-RXN)
   enzyme: arginase, encoded by TP6G08900
8. L-ornithine + carbamoyl phosphate <=> H+ + L-citrulline + phosphate (EC 2.1.3.3; ORNCARBAMTRANSFER-RXN)
   enzyme: ornithine carbamoyltransferase, encoded by TP5G30470
   follows step 6

Genes (34): TP6G22110, TP3G22110, TP4G17170, TP6G33170, TP4G20520, TP6G35510, TP4G23520, TP6G35520, TP6G38610, TP6G40720, TP5G14540, TP5G15190, TP7G18660, TP5G24680, TP7G24850, TP1G25780, TP1G26710, TP2G01000, TP7G30690, TP6G02020, TP2G14490, TP2G14920, TP6G03690, TP2G28090, TP6G15590, TP3G10820, TP3G14400, TP4G22080, TP5G06860, TP7G03210, TP2G18240, TP2G11040, TP6G08900, TP5G30470
